Fatty Acid Degradation in Pseudooctadecabacter jejudonensis CECT 8397
Subsystem of EMBL GEMs Pseudooctadecabacter jejudonensis CECT 8397, a genome-scale metabolic model of Pseudooctadecabacter jejudonensis CECT 8397. It holds 3 reactions and 4 genes.
The model file names no subsystems; reactions are grouped by the subsystem or pathway that their identifiers have in BiGG, VMH, KEGG or MetaCyc, so a group may be only a fragment of its pathway.

reaction | equation | compartment | EC | gene rule | PMID
ACOAD1: Acyl-CoA dehydrogenase (butanoyl-CoA) | Crotonoyl-CoA + H+ + NADH -> Butanoyl-CoA + NAD+ | cytosol | 1.3.99.2 | WP_085864119.1 or WP_085864706.1 | -
ACOAD2: Acyl-CoA dehydrogenase (hexanoyl-CoA) | H+ + Trans-Hex-2-enoyl-CoA + NADH -> Hexanoyl-CoA (n-C6:0CoA) + NAD+ | cytosol | 1.3.1.44 | WP_085864119.1 or WP_085864706.1 | -
FACOAL140: Fatty acid  CoA ligase  tetradecanoate | ATP + CoA + Tetradecanoate (n-C14:0) -> AMP + Diphosphate + Tetradecanoyl-CoA (n-C14:0CoA) | cytosol | - | WP_085864554.1 or WP_085864872.1 | -